Organism: Ruminiclostridium sufflavum DSM 19573. Proteins placed by automatic annotation (unreviewed entries).

Member: enoyl-[acyl-carrier-protein] reductase (NADH) (EC 1.3.1.9); trans-2-enoyl-CoA reductase (NAD(+)) (EC 1.3.1.44). Genes: fabV (LY28_03047, A0A318XJ66)
  a 2,3-saturated acyl-[ACP] + NAD(+) = a (2E)-enoyl-[ACP] + NADH + H(+) [RHEA:10240]
  a 2,3-saturated acyl-CoA + NAD(+) = a (2E)-enoyl-CoA + NADH + H(+) [RHEA:18177]
Member: beta-ketoacyl-[acyl-carrier-protein] synthase III (EC 2.3.1.180); branched-chain beta-ketoacyl-[acyl-carrier-protein] synthase (EC 2.3.1.300). Genes: fabH (LY28_02439, A0A318XKI7)
  malonyl-[ACP] + acetyl-CoA + H(+) = 3-oxobutanoyl-[ACP] + CO2 + CoA [RHEA:12080]
  2-methylpropanoyl-CoA + malonyl-[ACP] + H(+) = 4-methyl-3-oxopentanoyl-[ACP] + CO2 + CoA [RHEA:42268]
  3-methylbutanoyl-CoA + malonyl-[ACP] + H(+) = 5-methyl-3-oxohexanoyl-[ACP] + CO2 + CoA [RHEA:42272]
  (2S)-2-methylbutanoyl-CoA + malonyl-[ACP] + H(+) = (4S)-4-methyl-3-oxohexanoyl-[ACP] + CO2 + CoA [RHEA:42276]
Member: 3-oxoacyl-[acyl-carrier-protein] reductase (EC 1.1.1.100). Genes: LY28_02441 (A0A318XKS1)
  a (3R)-hydroxyacyl-[ACP] + NADP(+) = a 3-oxoacyl-[ACP] + NADPH + H(+) [RHEA:17397]
Member: beta-ketoacyl-[acyl-carrier-protein] synthase I (EC 2.3.1.41); beta-ketoacyl-[acyl-carrier-protein] synthase II (EC 2.3.1.179). Genes: LY28_02443 (A0A318XIK8)
  a fatty acyl-[ACP] + malonyl-[ACP] + H(+) = a 3-oxoacyl-[ACP] + holo-[ACP] + CO2 [RHEA:22836]
  (9Z)-hexadecenoyl-[ACP] + malonyl-[ACP] + H(+) = 3-oxo-(11Z)-octadecenoyl-[ACP] + holo-[ACP] + CO2 [RHEA:55040]
Other members. Genes: acpP (LY28_02442, A0A318XN99)

Pathway: fatty acid biosynthesis (lipid metabolism) in Ruminiclostridium sufflavum DSM 19573.
